Alginate biosynthesis in Thauera aminoaromatica

Class: Glycan biosynthesis. Proteins placed by automatic annotation (unreviewed entries).

Other members. Genes: Tmz1t_3261 (C4KBX5)
